# Pentose and glucuronate interconversions - Sphingobacterium zhuxiongii
KEGG pathway sphe00040
Organism: Sphingobacterium zhuxiongii (Prokaryotes > Bacteria > Bacteroidota > Sphingobacterium)
Genes are placed on KEGG's reference pathway by orthology. The organism may not use every step.
Class: Metabolism > Carbohydrate metabolism

[Galacturonate degradation, bacteria, galacturonate => pyruvate + glyceraldehyde-3P (module M00631, complete in this genome)]
1. D-Galacturonate <=> D-Tagaturonate (R01983, EC 5.3.1.12). Catalysed by glucuronate isomerase: uxaC (GFH32_01080), uxaC (GFH32_12080).
2. D-Tagaturonate => D-Altronate. D-Altronate + NAD+ <=> D-Tagaturonate + NADH + H+ (R02555, EC 1.1.1.58). Catalysed by tagaturonate reductase: GFH32_12090.
3. D-Altronate => 2-Dehydro-3-deoxy-D-gluconate. D-Altronate <=> 2-Dehydro-3-deoxy-D-gluconate + H2O (R01540, EC 4.2.1.7). Catalysed by altronate hydrolase: GFH32_05855, GFH32_12085; altronate dehydratase large subunit: GFH32_14240.
4. 2-Dehydro-3-deoxy-D-gluconate <=> 2-Dehydro-3-deoxy-6-phospho-D-gluconate. ATP + 2-Dehydro-3-deoxy-D-gluconate <=> ADP + 2-Dehydro-3-deoxy-6-phospho-D-gluconate (R01541, EC 2.7.1.45). Catalysed by 2-dehydro-3-deoxygluconokinase: GFH32_03630.
5. 2-Dehydro-3-deoxy-6-phospho-D-gluconate <=> Pyruvate + D-Glyceraldehyde 3-phosphate. 2-Dehydro-3-deoxy-6-phospho-D-gluconate <=> D-Glyceraldehyde 3-phosphate + Pyruvate (R05605, EC 4.1.2.14). Catalysed by 2-dehydro-3-deoxyphosphogluconate aldolase / (4S)-4-hydroxy-2-oxoglutarate aldolase: GFH32_03625.

[Further reactions]
* UDP-glucose <=> UDP-glucuronate. UDP-glucose + H2O + 2 NAD+ <=> UDP-glucuronate + 2 NADH + 2 H+ (R00286, EC 1.1.1.22). Catalysed by UDPglucose 6-dehydrogenase: GFH32_17250.
* D-Glucuronate <=> D-Fructuronate (R01482, EC 5.3.1.12). Catalysed by glucuronate isomerase: uxaC.
* D-Mannonate <=> 2-Dehydro-3-deoxy-D-gluconate. D-Mannonate <=> 2-Dehydro-3-deoxy-D-gluconate + H2O (R05606, EC 4.2.1.8). Catalysed by mannonate dehydratase: uxuA (GFH32_03640).
* L-Xylulose <=> L-Lyxose (R01906, EC 5.3.1.-). Catalysed by L-rhamnose isomerase / sugar isomerase: GFH32_14770.
* 5-Dehydro-4-deoxy-D-glucuronate <=> (4S)-4,6-Dihydroxy-2,5-dioxohexanoate (R04383, EC 5.3.1.17). Catalysed by 4-deoxy-L-threo-5-hexosulose-uronate ketol-isomerase: kduI (GFH32_16255).
* 2-Dehydro-3-deoxy-D-gluconate <=> (4S)-4,6-Dihydroxy-2,5-dioxohexanoate. 2-Dehydro-3-deoxy-D-gluconate + NAD+ <=> (4S)-4,6-Dihydroxy-2,5-dioxohexanoate + NADH + H+ (R01542, EC 1.1.1.127). Catalysed by 2-dehydro-3-deoxy-D-gluconate 5-dehydrogenase: GFH32_16245.
* D-Ribulose 5-phosphate <=> D-Xylulose 5-phosphate (R01529, EC 5.1.3.1). Catalysed by ribulose-phosphate 3-epimerase: GFH32_10825.
* D-Ribulose <=> D-Ribulose 5-phosphate. ATP + D-Ribulose <=> ADP + D-Ribulose 5-phosphate (R01526, EC 2.7.1.47). Catalysed by D-ribulokinase: GFH32_13490.

[Compounds on the reference map, across all species]
Pyruvate; 2-Oxoglutarate; UDP-glucose; D-Glucose 1-phosphate; Glycerone phosphate; Glycerol; UDP-glucuronate; D-Xylose; D-Glucuronate; D-Ribulose 5-phosphate; 2-Dehydro-3-deoxy-D-gluconate; D-Arabinose; D-Xylulose 5-phosphate; L-Arabinose; Glycolaldehyde; D-Ribulose; D-Xylulose; L-Xylulose; D-Galacturonate; Xylitol; 2,5-Dioxopentanoate; Pectate; Ribitol; D-Lyxose; D-Xylonate; L-Ribulose; D-Mannonate; L-Arabitol; D-Tagaturonate; 3-Dehydro-L-gulonate; Pectin; CDP-ribitol; L-Gulonate; D-Altronate; D-Fructuronate; D-Ribitol 5-phosphate; L-Ribulose 5-phosphate; L-Lyxose; D-Arabitol; D-Xylonolactone; Digalacturonate; L-Glyceraldehyde; D-Xylono-1,4-lactone; beta-D-Glucuronoside; L-Xylulose 5-phosphate; 2-Dehydro-3-deoxy-D-xylonate; 5-Dehydro-4-deoxy-D-glucuronate; (4S)-4,6-Dihydroxy-2,5-dioxohexanoate; (4R,5S)-4,5,6-Trihydroxy-2,3-dioxohexanoate; D-Glucuronate 1-phosphate; L-Xylonate; L-Lyxonate; 4-(4-Deoxy-alpha-D-gluc-4-enuronosyl)-D-galacturonate; L-Xylulose 1-phosphate; 3-Dehydro-L-gulonate 6-phosphate; L-Galactonate; 2-Dehydro-3-deoxy-L-galactonate; D-Ribulose 1-phosphate; 4-Deoxy-L-threo-hex-4-enopyranuronate

[Modules complete in this genome]
* Galacturonate degradation, bacteria, galacturonate => pyruvate + glyceraldehyde-3P (M00631)

[Related pathways]
* Glycolysis / Gluconeogenesis; Citrate cycle (TCA cycle); Pentose phosphate pathway; Galactose metabolism; Ascorbate and aldarate metabolism; Starch and sucrose metabolism; Amino sugar and nucleotide sugar metabolism; Glycerolipid metabolism; Inositol phosphate metabolism; Riboflavin metabolism
